Traes_6DS_2B2F9C290 targets (part 4 of 14)
Triticum aestivum, PlantRegMap

Genes with the motif in their promoter, continued:
Traes_1AS_4DBC278B8, Traes_1AS_4DC523138, Traes_1AS_4E3E6D676, Traes_1AS_514A12B5B, Traes_1AS_528871466, Traes_1AS_53644DBEA, Traes_1AS_568959636, Traes_1AS_586766A80, Traes_1AS_58D6163B9, Traes_1AS_5C2CBBC04, Traes_1AS_5CB1B76C7, Traes_1AS_5F6AE0420, Traes_1AS_607C80F16, Traes_1AS_60F26E87C, Traes_1AS_621C9CE9F, Traes_1AS_6335D421D, Traes_1AS_635B2EFA3, Traes_1AS_655E0ECF6, Traes_1AS_65AA58A5E, Traes_1AS_6728BDE9B, Traes_1AS_675F5F1DC, Traes_1AS_67B2BC624, Traes_1AS_67D323F9F, Traes_1AS_682A666AE, Traes_1AS_68C560D6D,
Traes_1AS_6AA23ED71, Traes_1AS_6AB692466, Traes_1AS_6BDC65775, Traes_1AS_6BF7DE245, Traes_1AS_6C0EACB05, Traes_1AS_6C2BED457, Traes_1AS_6CACE309E, Traes_1AS_6E5DECDA1, Traes_1AS_70E8717D0, Traes_1AS_74635B7A6, Traes_1AS_74E6A4EC7, Traes_1AS_7746E2A5A, Traes_1AS_789A7BFEF, Traes_1AS_7A6BBE778, Traes_1AS_7B084FDFA, Traes_1AS_7D2AE9697, Traes_1AS_7ED1FE2E2, Traes_1AS_7F350F271, Traes_1AS_80C94091F, Traes_1AS_81D1EF87F, Traes_1AS_81D1EF87F1, Traes_1AS_838E31709, Traes_1AS_85821AF63, Traes_1AS_860F1C549, Traes_1AS_863D41595,
Traes_1AS_880B9AC92, Traes_1AS_897ABA050, Traes_1AS_8B624F2DA, Traes_1AS_8B7B23F43, Traes_1AS_8C62DF06E, Traes_1AS_8CCEFEF11, Traes_1AS_8DB13D926, Traes_1AS_8EBE61184, Traes_1AS_91A304B6B, Traes_1AS_92A698B19, Traes_1AS_93074CFEA, Traes_1AS_936CAEFB3, Traes_1AS_972AA6CB4, Traes_1AS_97973B27C, Traes_1AS_97D10B6D7, Traes_1AS_98B57D826, Traes_1AS_98C93EBA5, Traes_1AS_9FC2E0BB3, Traes_1AS_A2ED8DA32, Traes_1AS_A3C412B41, Traes_1AS_A4687B896, Traes_1AS_A5202F273, Traes_1AS_A5C40BF58, Traes_1AS_A5E8D7633, Traes_1AS_A6C4844CD,
Traes_1AS_A6E9F910F, Traes_1AS_A85EF2464, Traes_1AS_AC509D7F5, Traes_1AS_AC54CBF83, Traes_1AS_AD1AE3C44, Traes_1AS_B17B79599, Traes_1AS_B1C8BE174, Traes_1AS_B282BFB83, Traes_1AS_B348717F1, Traes_1AS_B437C35BD, Traes_1AS_B450D0E1A, Traes_1AS_B6CB41794, Traes_1AS_BA75ECAE1, Traes_1AS_BB812EDFE, Traes_1AS_BC2A165FE, Traes_1AS_BD3EF32C5, Traes_1AS_C0D4CD39A, Traes_1AS_C45FD0BE8, Traes_1AS_C4DE5BC65, Traes_1AS_C4ED9BEE6, Traes_1AS_C7A81EC64, Traes_1AS_C7D489C03, Traes_1AS_C8BAC0BEC, Traes_1AS_C9FF7774B, Traes_1AS_CA75913B6,
Traes_1AS_CB0026A47, Traes_1AS_CDD1E3AD2, Traes_1AS_CE0F723A9, Traes_1AS_CE362714F1, Traes_1AS_CE748959E, Traes_1AS_CF082160B, Traes_1AS_CF6A286AC, Traes_1AS_CFF61674E, Traes_1AS_D0047AEED, Traes_1AS_D46097731, Traes_1AS_D4B055319, Traes_1AS_D4F07976C, Traes_1AS_D50F8D61D, Traes_1AS_D67B5B3FB, Traes_1AS_D68D108E0, Traes_1AS_D6F9EB924, Traes_1AS_D930B0312, Traes_1AS_D97DFF3B5, Traes_1AS_D9B051FA5, Traes_1AS_D9E511D04, Traes_1AS_DB38D991A, Traes_1AS_DCABDBF92, Traes_1AS_E0769FDD0, Traes_1AS_E1F4B540B, Traes_1AS_E357227FD,
Traes_1AS_E462790E6, Traes_1AS_E4E2AFB65, Traes_1AS_E4F5DAE83, Traes_1AS_E5BE5123B, Traes_1AS_E6058767A, Traes_1AS_E640345C3, Traes_1AS_E700FE9D9, Traes_1AS_E96564FA9, Traes_1AS_EA14D73CC, Traes_1AS_EAF9A03B2, Traes_1AS_EC6AB36AC, Traes_1AS_ED0D08A1F, Traes_1AS_ED31ACF8B, Traes_1AS_F08B3720F, Traes_1AS_F0E3D5A6F, Traes_1AS_F25D00815, Traes_1AS_F4266658A1, Traes_1AS_F471D2A01, Traes_1AS_F64BAC19D, Traes_1AS_F671FDEF4, Traes_1AS_F7CAF0AD6, Traes_1AS_F9C024A5D, Traes_1AS_FA450ADA7, Traes_1AS_FBD1793BD, Traes_1AS_FBD1793BD1,
Traes_1AS_FCEBE0781, Traes_1AS_FF7D4E0E5, Traes_1BL_006EE588C, Traes_1BL_023898C19, Traes_1BL_02D833114, Traes_1BL_03512FE8C, Traes_1BL_03AD1C12F, Traes_1BL_04B512B59, Traes_1BL_060A2BC12, Traes_1BL_0635E27C2, Traes_1BL_06A8FE844, Traes_1BL_07898F3B2, Traes_1BL_07B8BFA42, Traes_1BL_08110C1AF, Traes_1BL_092DFE276, Traes_1BL_0AB5D45C6, Traes_1BL_0BA32E51A, Traes_1BL_0BA32E51A1, Traes_1BL_0BF094CC5, Traes_1BL_0BFA34BAC, Traes_1BL_0DFC787A9, Traes_1BL_0E506AB7D, Traes_1BL_0E654C9C9, Traes_1BL_0EB0C09BD, Traes_1BL_0EF6ECC39,
Traes_1BL_0F3EC32CD, Traes_1BL_0FD62B7F8, Traes_1BL_1091D4522, Traes_1BL_113D25C4F, Traes_1BL_117662398, Traes_1BL_124053782, Traes_1BL_132A7A5C3, Traes_1BL_137EA1D05, Traes_1BL_13BC76A5A, Traes_1BL_17A04D624, Traes_1BL_1837085FF, Traes_1BL_18F13772C, Traes_1BL_19E07DA0F, Traes_1BL_19E99972B, Traes_1BL_1AF6AE816, Traes_1BL_1C9DFF36A, Traes_1BL_1CC58A144, Traes_1BL_1CF463AA5, Traes_1BL_1D17AED26, Traes_1BL_1D19EF255, Traes_1BL_1D865A8CC, Traes_1BL_1DA646137, Traes_1BL_1DC733937, Traes_1BL_1DFC68959, Traes_1BL_1E9F7A4EF,
Traes_1BL_1EC24F757, Traes_1BL_206DD5100, Traes_1BL_2073CB7FD, Traes_1BL_215BEDF54, Traes_1BL_21A5AB8FB, Traes_1BL_22B15A022, Traes_1BL_22EDF8650, Traes_1BL_2342E70C5, Traes_1BL_244A707C6, Traes_1BL_2484B91FA, Traes_1BL_24BDBD938, Traes_1BL_262B745D1, Traes_1BL_262C70465, Traes_1BL_262C704651, Traes_1BL_262C704652, Traes_1BL_26FE40F0E, Traes_1BL_2749798AC, Traes_1BL_279FB9942, Traes_1BL_28216FBDC, Traes_1BL_282ACB9CF, Traes_1BL_2859AB381, Traes_1BL_288E09DFA, Traes_1BL_28A373A1F, Traes_1BL_28DB0E01C, Traes_1BL_2964F774E,
Traes_1BL_2977DC4B6, Traes_1BL_297B6771A, Traes_1BL_2AE952A77, Traes_1BL_2B7961A65, Traes_1BL_2CB2C53C1, Traes_1BL_2DE1B0930, Traes_1BL_301FB6705, Traes_1BL_30BE09849, Traes_1BL_30CF86D20, Traes_1BL_3217CC3F7, Traes_1BL_33A3CED20, Traes_1BL_33D479058, Traes_1BL_33FB3E233, Traes_1BL_340FADB99, Traes_1BL_3457AFBBF, Traes_1BL_34B88BA0F, Traes_1BL_352C2D68D, Traes_1BL_35C0B2A74, Traes_1BL_3653A1F7F, Traes_1BL_369772869, Traes_1BL_36D203BF8, Traes_1BL_37939C073, Traes_1BL_386F2C588, Traes_1BL_397FD5269, Traes_1BL_3CBD26C8A,
Traes_1BL_3D31CB42B, Traes_1BL_3DF7559DC, Traes_1BL_3E65FFB6B, Traes_1BL_3ED987ED6, Traes_1BL_3EE15E234, Traes_1BL_3F0A8E014, Traes_1BL_3F9A07C83, Traes_1BL_40260C234, Traes_1BL_40FB1B9E5, Traes_1BL_42346E5C8, Traes_1BL_42AD9343A, Traes_1BL_42C7AFE7A, Traes_1BL_43408C9B0, Traes_1BL_434A51D9D, Traes_1BL_4408299C1, Traes_1BL_4464BF8AE, Traes_1BL_44BF8E3FB, Traes_1BL_450A525FA, Traes_1BL_45E2558BB, Traes_1BL_4685E95E0, Traes_1BL_47166AEFC, Traes_1BL_47166AEFC1, Traes_1BL_47166AEFC2, Traes_1BL_47166AEFC3, Traes_1BL_47166AEFC4,
Traes_1BL_472CC21B6, Traes_1BL_49BF78501, Traes_1BL_4AEEEBFFA, Traes_1BL_4B39056D7, Traes_1BL_4B533E1BE, Traes_1BL_4B77DB315, Traes_1BL_4BCD4566B, Traes_1BL_4CAB28F5F, Traes_1BL_4CD28B280, Traes_1BL_4D07FD325, Traes_1BL_4D25A4554, Traes_1BL_4D773D957, Traes_1BL_4D92EE687, Traes_1BL_4D98420E8, Traes_1BL_4DAEB4A34, Traes_1BL_4E9E676BB, Traes_1BL_4EC167332, Traes_1BL_4F50F34E3, Traes_1BL_50DFD3B71, Traes_1BL_514DCE760, Traes_1BL_519D11755, Traes_1BL_5390D3FF8, Traes_1BL_546DFB91B, Traes_1BL_55F7A8D5B, Traes_1BL_56631A96A,
Traes_1BL_569B2BCB0, Traes_1BL_56BFDECCE, Traes_1BL_5763093BF, Traes_1BL_5796ED3B1, Traes_1BL_58D10A140, Traes_1BL_59629F72F, Traes_1BL_59A688795, Traes_1BL_59C620E19, Traes_1BL_5AE63535D, Traes_1BL_5AF393C4F, Traes_1BL_5C3C12820, Traes_1BL_5C767DAD9, Traes_1BL_5D8D6B865, Traes_1BL_5E6FB0425, Traes_1BL_5EDEAEC1C, Traes_1BL_5F930EDC7, Traes_1BL_603599251, Traes_1BL_623654125, Traes_1BL_62519B4AA, Traes_1BL_62638D67D, Traes_1BL_63F0F0FAA, Traes_1BL_65A89094D, Traes_1BL_65B76BAF0, Traes_1BL_671416FFE, Traes_1BL_682638D5F,
Traes_1BL_68BA4D0C3, Traes_1BL_68FE6F389, Traes_1BL_690A38104, Traes_1BL_693AAEFE5, Traes_1BL_6ABEEF6DC, Traes_1BL_6C045FE69, Traes_1BL_6C39CF535, Traes_1BL_6DECBD72F, Traes_1BL_6F0F704B0, Traes_1BL_6F6698F01, Traes_1BL_6FD27DB24, Traes_1BL_714F4E4AC, Traes_1BL_72B62E498, Traes_1BL_730B77AAC, Traes_1BL_73811B853, Traes_1BL_73C42C272, Traes_1BL_73E5A673A, Traes_1BL_7404B9D87, Traes_1BL_751E80A9A, Traes_1BL_756A7C42B, Traes_1BL_7811216CE, Traes_1BL_7925F6427, Traes_1BL_795782083, Traes_1BL_7A2DD3BC1, Traes_1BL_7A584FBE4,
Traes_1BL_7B735AEE6, Traes_1BL_7B981A73C, Traes_1BL_7BF6F747E, Traes_1BL_7C7380133, Traes_1BL_7C9EC3E70, Traes_1BL_7CD8883D4, Traes_1BL_7D371727A, Traes_1BL_7D5F60286, Traes_1BL_7DF4DFB16, Traes_1BL_7E2CDF48D, Traes_1BL_7E4E9C2CB, Traes_1BL_804FC5C57, Traes_1BL_80739998F, Traes_1BL_82C642BA0, Traes_1BL_839B991FC, Traes_1BL_843D97D6C, Traes_1BL_84EEAC5D5, Traes_1BL_850B64FB8, Traes_1BL_85454BC77, Traes_1BL_858B71505, Traes_1BL_8709BB152, Traes_1BL_8750B542A, Traes_1BL_87808BD00, Traes_1BL_878D456B8, Traes_1BL_87D534EBA,
Traes_1BL_87F23E125, Traes_1BL_88065F59A, Traes_1BL_884FA4347, Traes_1BL_8900A54F7, Traes_1BL_8925B27BC, Traes_1BL_893CD652A1, Traes_1BL_89775D637, Traes_1BL_8AA305D41, Traes_1BL_8AC21563E, Traes_1BL_8AF6A21DD, Traes_1BL_8B38C3D46, Traes_1BL_8B5A1C462, Traes_1BL_8C045AB78, Traes_1BL_8E4911A3C, Traes_1BL_8F3E42C0A, Traes_1BL_8FABA743F, Traes_1BL_90AEA85D5, Traes_1BL_914F834BA, Traes_1BL_92756E39D, Traes_1BL_9351EEDDF, Traes_1BL_9374B86B2, Traes_1BL_94B032B55, Traes_1BL_94B9D3296, Traes_1BL_94BB89FB0, Traes_1BL_94DB958A2,
Traes_1BL_952B475DD, Traes_1BL_9584CE88D, Traes_1BL_96B34E02D, Traes_1BL_9772C6F45, Traes_1BL_993EFEE42, Traes_1BL_9994DD10C, Traes_1BL_99958334C, Traes_1BL_99E050616, Traes_1BL_9A091BB39, Traes_1BL_9C4E21877, Traes_1BL_9CC0A12DA, Traes_1BL_9D109DC20, Traes_1BL_9D55BB5E0, Traes_1BL_9DDD4D7DE, Traes_1BL_9DEBD43E7, Traes_1BL_A043C812A, Traes_1BL_A219F0B34, Traes_1BL_A284F4B3C, Traes_1BL_A2B322C83, Traes_1BL_A30781904, Traes_1BL_A4D7C9409, Traes_1BL_A54461172, Traes_1BL_A5A91DE10, Traes_1BL_A62B4683A, Traes_1BL_A6F7A9A54,
Traes_1BL_A71ECD6CF, Traes_1BL_A7A180B22, Traes_1BL_A85E6991E, Traes_1BL_A906FBBA8, Traes_1BL_AA26F582E, Traes_1BL_AA402C491, Traes_1BL_ACAA87960, Traes_1BL_ACD20249A, Traes_1BL_AE5EA0313, Traes_1BL_AE89EBC19, Traes_1BL_AFF69B3B6, Traes_1BL_B138B0027, Traes_1BL_B1469B85B, Traes_1BL_B1C10EA93, Traes_1BL_B1FA57C66, Traes_1BL_B2530B79C, Traes_1BL_B27FBEFE0, Traes_1BL_B3057FFDE, Traes_1BL_B34FCB150, Traes_1BL_B3ED1460B, Traes_1BL_B410D05BB, Traes_1BL_B4D15E522, Traes_1BL_B4E3F3A72, Traes_1BL_B51987697, Traes_1BL_B5495D723,
Traes_1BL_B652EDEF0, Traes_1BL_B65CA46C7, Traes_1BL_B6E6468C0, Traes_1BL_B7318A659, Traes_1BL_B8B4C1FB6, Traes_1BL_B90019AF3, Traes_1BL_BA8741A3E, Traes_1BL_BAC0AA180, Traes_1BL_BBB0D9844, Traes_1BL_BC21E4240, Traes_1BL_BC5195717, Traes_1BL_BD3E22844, Traes_1BL_BD71E8A4C, Traes_1BL_BD8EBC16E, Traes_1BL_BDA67A9DA, Traes_1BL_BDD71077B, Traes_1BL_BF2C1D553, Traes_1BL_BF3813A4B, Traes_1BL_BFBBFAB65, Traes_1BL_C08B037F5, Traes_1BL_C1E5BBED1, Traes_1BL_C202F3DE1, Traes_1BL_C2A51AB80, Traes_1BL_C3056B1D0, Traes_1BL_C36D905D3,
Traes_1BL_C4B45693E, Traes_1BL_C5810FD69, Traes_1BL_C5C66A768, Traes_1BL_C664E8E1E, Traes_1BL_C6A274AFE, Traes_1BL_C7164FAFB, Traes_1BL_C7D34F77C, Traes_1BL_C7EC1035A, Traes_1BL_C87C08CEE, Traes_1BL_C8C5419FE, Traes_1BL_C8C8B0E77, Traes_1BL_C92553492, Traes_1BL_CA7AA51CD, Traes_1BL_CA94ABCA3, Traes_1BL_CBBF28CD6, Traes_1BL_CC812D7C7, Traes_1BL_CD5D4DEB7, Traes_1BL_CD6DA1BD3, Traes_1BL_CDB5E50C2, Traes_1BL_CEBA98B07, Traes_1BL_CF65BE819, Traes_1BL_CFD471B75, Traes_1BL_D007109EB, Traes_1BL_D0090CAC4, Traes_1BL_D0588C0DE,
Traes_1BL_D0A6FB240, Traes_1BL_D0EF7CC0A, Traes_1BL_D13F0A12B, Traes_1BL_D16F17146, Traes_1BL_D17D2642E1, Traes_1BL_D1942F1D8, Traes_1BL_D306A34E9, Traes_1BL_D3AC4481B, Traes_1BL_D3E2887F4, Traes_1BL_D48C0BE54, Traes_1BL_D4A0D0191, Traes_1BL_D4B849B8F, Traes_1BL_D63696FF3, Traes_1BL_D6423F83C, Traes_1BL_D6EE01772, Traes_1BL_D7214C937, Traes_1BL_D89A10B05, Traes_1BL_D91E75329, Traes_1BL_DA4EE7BDD, Traes_1BL_DA91AD5D7, Traes_1BL_DB8D5ECC9, Traes_1BL_DC75B5C62, Traes_1BL_DCD58B6C1, Traes_1BL_DD29F7E69, Traes_1BL_DD4D515A2,
Traes_1BL_DE2CF9613, Traes_1BL_DE5F194E1, Traes_1BL_DF1807D97, Traes_1BL_DF255C12E, Traes_1BL_DF4CDFBD3, Traes_1BL_E027999F7, Traes_1BL_E1CE9CC41, Traes_1BL_E2629CBC1, Traes_1BL_E2EE8B72D, Traes_1BL_E404426D2, Traes_1BL_E61918FA2, Traes_1BL_E647B469A, Traes_1BL_E69212CE6, Traes_1BL_E83F5F559, Traes_1BL_E861D2D21, Traes_1BL_E9948BA9E, Traes_1BL_EB561E7B4, Traes_1BL_EBF589930, Traes_1BL_EC125997C, Traes_1BL_EC224654D, Traes_1BL_EC9A57F9E, Traes_1BL_EDDD35B93, Traes_1BL_EEC3977E0, Traes_1BL_EEE547F72, Traes_1BL_EF484D43E,
Traes_1BL_EF514E313, Traes_1BL_F09BA4B6F, Traes_1BL_F0A1D1118, Traes_1BL_F1066854B, Traes_1BL_F14523046, Traes_1BL_F170C1C8C, Traes_1BL_F17A898D2, Traes_1BL_F247C7924, Traes_1BL_F30FD30CB, Traes_1BL_F32B62E49, Traes_1BL_F3D0D023B, Traes_1BL_F5C61E8A2, Traes_1BL_F618B0862, Traes_1BL_F65DE7954, Traes_1BL_F6FEB6636, Traes_1BL_F85EBA07F, Traes_1BL_F95F2B116, Traes_1BL_FB0159668, Traes_1BL_FB737E398, Traes_1BL_FBFB5D0F9, Traes_1BL_FC488FEB4, Traes_1BL_FC6D67871, Traes_1BL_FC9523A8E, Traes_1BL_FD7FF84B6, Traes_1BL_FDBBC5E8F,
Traes_1BL_FDCE71D9E, Traes_1BL_FE31E1CEB, Traes_1BL_FE7317276, Traes_1BL_FF07CFCDF, Traes_1BS_0012F8EB1, Traes_1BS_0067D0120, Traes_1BS_01413D2BA, Traes_1BS_03C331F79, Traes_1BS_06F3A2D5D, Traes_1BS_0860CE829, Traes_1BS_087409F17, Traes_1BS_09D45F3A8, Traes_1BS_0A01839E8, Traes_1BS_0B4284C80, Traes_1BS_0B4FD41AC, Traes_1BS_0CE406646, Traes_1BS_0DEFAACB9, Traes_1BS_0F25266D9, Traes_1BS_0F6319D01, Traes_1BS_1025650CD, Traes_1BS_107E10A97, Traes_1BS_118D12EED, Traes_1BS_124281920, Traes_1BS_12A93E46E, Traes_1BS_14EE0FF24,
Traes_1BS_150B8BF86, Traes_1BS_16572370E, Traes_1BS_166CB2B83, Traes_1BS_16B335F1C, Traes_1BS_170500B8B, Traes_1BS_175369285, Traes_1BS_178835D60, Traes_1BS_180C966C9, Traes_1BS_1894C8FD3, Traes_1BS_19CAD4E6A, Traes_1BS_1CFD92330, Traes_1BS_1D04E554C, Traes_1BS_1E8580C2E, Traes_1BS_1EEE57162, Traes_1BS_2156D66E1, Traes_1BS_22548D2EE, Traes_1BS_239E0BC00, Traes_1BS_23B11A70D, Traes_1BS_257079082, Traes_1BS_262C70465, Traes_1BS_26DAB1780, Traes_1BS_277818F85, Traes_1BS_27B8BAF21, Traes_1BS_2926A9FC6, Traes_1BS_29617D1FC,
Traes_1BS_296641DAB, Traes_1BS_2A33D289F, Traes_1BS_2C909A6C2, Traes_1BS_2CB2C53C1, Traes_1BS_2CE0B94B3, Traes_1BS_2D464CB3E, Traes_1BS_2D4673CF1, Traes_1BS_2DB0A0050, Traes_1BS_2DCFA2753, Traes_1BS_2F40F04FC, Traes_1BS_2F6DD776E, Traes_1BS_304571EEC, Traes_1BS_307AF1E47, Traes_1BS_30DE427D5, Traes_1BS_314D40EB2, Traes_1BS_325953D21, Traes_1BS_32C42BBF4, Traes_1BS_3478EC7C9, Traes_1BS_34FFDFD66, Traes_1BS_351490964, Traes_1BS_372696711, Traes_1BS_37301509F, Traes_1BS_37426DBD4, Traes_1BS_378EDD535, Traes_1BS_37ABE2930,
Traes_1BS_3968DE2E3, Traes_1BS_3AB310FAE, Traes_1BS_3B0E04EC6, Traes_1BS_3B45E33F9, Traes_1BS_3C86AE038, Traes_1BS_3D04F8758, Traes_1BS_3D056C1C4, Traes_1BS_3D15A98F0, Traes_1BS_3DF31CACA, Traes_1BS_3E4052CF2, Traes_1BS_3E74E05A1, Traes_1BS_3F40BDD15, Traes_1BS_3FADAD34F, Traes_1BS_40260C234, Traes_1BS_406EE2272, Traes_1BS_416AA448E, Traes_1BS_41AAD6EE1, Traes_1BS_4292147BD, Traes_1BS_44CE2D44E, Traes_1BS_45869F446, Traes_1BS_46A346E8F, Traes_1BS_47F027BBE, Traes_1BS_48138E80F, Traes_1BS_48138E80F1, Traes_1BS_493994062,
Traes_1BS_4A4C11587, Traes_1BS_4BCAAC900, Traes_1BS_4D360B279, Traes_1BS_4E905855D, Traes_1BS_519CC4B31, Traes_1BS_51AEF862E, Traes_1BS_51D0630EC, Traes_1BS_51DD23078, Traes_1BS_527ED00B9, Traes_1BS_55EDD2FE9, Traes_1BS_568959636, Traes_1BS_56AFEB204, Traes_1BS_5706FF2B1, Traes_1BS_587F929ED, Traes_1BS_5963FC5FC, Traes_1BS_59CC9AD5F, Traes_1BS_5B921E8FC, Traes_1BS_5CB076FEF, Traes_1BS_5D32B8DC5, Traes_1BS_5E15FE346, Traes_1BS_5F9257978, Traes_1BS_5F9376FB9, Traes_1BS_6099E73AD, Traes_1BS_61D2AC9ED1, Traes_1BS_61FEA418F,
Traes_1BS_62C3FC3C7, Traes_1BS_62F9E18B0, Traes_1BS_64FCD81A4, Traes_1BS_65A89094D, Traes_1BS_6CDC06589, Traes_1BS_6D4A8068C, Traes_1BS_6FF061D8F, Traes_1BS_716EA1208, Traes_1BS_71C6FDF1A, Traes_1BS_72C2A41C4, Traes_1BS_749B35972, Traes_1BS_757804D58, Traes_1BS_75EAA5C25, Traes_1BS_769E35380, Traes_1BS_76F5D4D2D, Traes_1BS_7754E9C0B, Traes_1BS_790D4D86D, Traes_1BS_7A45335FC, Traes_1BS_7AA57CF70, Traes_1BS_7C1BEB3FF, Traes_1BS_7C281FB50, Traes_1BS_7CBF8EFD3, Traes_1BS_7D4148ED1, Traes_1BS_7E32EEF76, Traes_1BS_7F3F0F4EE,
Traes_1BS_7FF3019C9, Traes_1BS_80AF77097, Traes_1BS_80AF770971, Traes_1BS_82B47CBF7, Traes_1BS_8355862B6, Traes_1BS_85C42AB87, Traes_1BS_85E907491, Traes_1BS_86B38C739, Traes_1BS_8795B0E4F, Traes_1BS_87F48901A, Traes_1BS_889C6F3E2, Traes_1BS_89495BC2F, Traes_1BS_89C78D2DA, Traes_1BS_8A297503E, Traes_1BS_8B72DE72D, Traes_1BS_8BD3F7097, Traes_1BS_8CD7AE78A, Traes_1BS_8EFC73EDC, Traes_1BS_8F2734114, Traes_1BS_902194375, Traes_1BS_905C600D4, Traes_1BS_908CB1E3B, Traes_1BS_90E551722, Traes_1BS_92EA1F290, Traes_1BS_932D73E93,
Traes_1BS_93AC3CEE1, Traes_1BS_940F2E757, Traes_1BS_95AD57294, Traes_1BS_99A775A5E, Traes_1BS_9A9B26465, Traes_1BS_9AA318EC6, Traes_1BS_9B02A2B66, Traes_1BS_9B4425943, Traes_1BS_9BBB9EE45, Traes_1BS_9DA08515E, Traes_1BS_9DAEBD030, Traes_1BS_9F4D9ABBF, Traes_1BS_A17DC68F3, Traes_1BS_A31E8A897, Traes_1BS_A333065FD, Traes_1BS_A43C87800, Traes_1BS_A4FD92A76, Traes_1BS_A4FD92A761, Traes_1BS_A54FE0E6B, Traes_1BS_A57D53868, Traes_1BS_A796D1236, Traes_1BS_A8D6A8E65, Traes_1BS_AB9D3020B, Traes_1BS_AD1AE3C44, Traes_1BS_AF19EF3AE,
Traes_1BS_AF81FE0E3, Traes_1BS_B0204B18D, Traes_1BS_B12027C1D, Traes_1BS_B1C349535, Traes_1BS_B44ECE28C, Traes_1BS_B47CA2FE6, Traes_1BS_B569F06A2, Traes_1BS_B58657408, Traes_1BS_B61F8895C, Traes_1BS_B64557385, Traes_1BS_B6D704FD0, Traes_1BS_B9339E98C, Traes_1BS_B973673C2, Traes_1BS_B97B72C87, Traes_1BS_B99F5983F, Traes_1BS_BA396392C, Traes_1BS_BB2203477, Traes_1BS_BB865E27A, Traes_1BS_BBFD7314A, Traes_1BS_BC3B4E9881, Traes_1BS_BCC2C28A7, Traes_1BS_BD86C90A7, Traes_1BS_BDA7E2864, Traes_1BS_BEC0ABF3A, Traes_1BS_BEE85FC1F,
Traes_1BS_BEF75A847, Traes_1BS_C0D85FE6F, Traes_1BS_C115EB140, Traes_1BS_C19C8A810, Traes_1BS_C1C522D40, Traes_1BS_C1E5BBED1, Traes_1BS_C26CCE0E9, Traes_1BS_C2E3780CB, Traes_1BS_C32640D51, Traes_1BS_C362E6D6E, Traes_1BS_C36502167, Traes_1BS_C47E474E3, Traes_1BS_C5FC02149, Traes_1BS_C5FC021491, Traes_1BS_C66F0F878, Traes_1BS_C71876BCB, Traes_1BS_C7BCFEFA4, Traes_1BS_C857FB4BD, Traes_1BS_C908081B8, Traes_1BS_CB3076CB7, Traes_1BS_CB79E251D, Traes_1BS_CC8A2706D, Traes_1BS_CCF9F5064, Traes_1BS_CE06AFBE0, Traes_1BS_CE144DF81,
Traes_1BS_CE1804EB9, Traes_1BS_CE4058DA9, Traes_1BS_CE840DC06, Traes_1BS_CF75D4172, Traes_1BS_D11AB25D6, Traes_1BS_D27F3336C, Traes_1BS_D2E4F4CAD, Traes_1BS_D2EFB1C27, Traes_1BS_D3007A1BA, Traes_1BS_D4040437C, Traes_1BS_D4341A976, Traes_1BS_D4B1D6A47, Traes_1BS_D4F07976C, Traes_1BS_D6B72688C, Traes_1BS_D837C1ADC, Traes_1BS_D9A78E698, Traes_1BS_DB050544B, Traes_1BS_DB8D9CE41, Traes_1BS_DB9A576D4, Traes_1BS_DBE61AB2F, Traes_1BS_DC30245241, Traes_1BS_DCB303177, Traes_1BS_DD55B7D8F, Traes_1BS_DDE53AF02, Traes_1BS_DE489E4B1,
Traes_1BS_DEF7391BE, Traes_1BS_DF01FFD52, Traes_1BS_E42CD83F7, Traes_1BS_E5A12CB09, Traes_1BS_E68807072, Traes_1BS_E9A9CB13C, Traes_1BS_EABA5126F, Traes_1BS_EBE6B9169, Traes_1BS_EE02563ED, Traes_1BS_EF7A8E992, Traes_1BS_F0520EC18, Traes_1BS_F0643F717, Traes_1BS_F0643F7171, Traes_1BS_F0643F7172, Traes_1BS_F1B8A021A, Traes_1BS_F25D02BF4, Traes_1BS_F348B884F, Traes_1BS_F42414E18, Traes_1BS_F4C25CD19, Traes_1BS_F7BE85BE8, Traes_1BS_F7BE85BE81, Traes_1BS_F8792722E, Traes_1BS_F87AE2D70, Traes_1BS_F965BE132, Traes_1BS_F9B6B9C50,
Traes_1BS_F9CD7A3EF, Traes_1BS_FAD3F8158, Traes_1BS_FB5EFAEBB, Traes_1BS_FB6FDC923, Traes_1BS_FB7D1E170, Traes_1BS_FC47A7B5C, Traes_1BS_FF6ECA0DB, Traes_1DL_003A549A4, Traes_1DL_00FB1B359, Traes_1DL_018115A59, Traes_1DL_0213B78F8, Traes_1DL_04FFC7E48, Traes_1DL_054D573D8, Traes_1DL_05B2D4ED0, Traes_1DL_0607A2466, Traes_1DL_062E38473, Traes_1DL_099BB52C8, Traes_1DL_0CDB6989D, Traes_1DL_0E4D9F45E, Traes_1DL_0EAF17A32, Traes_1DL_10B85F6C4, Traes_1DL_12FDCE595, Traes_1DL_163D00647, Traes_1DL_177CDE650, Traes_1DL_190DC3786,
Traes_1DL_195329532, Traes_1DL_19B4BD837, Traes_1DL_1A2E031A2, Traes_1DL_1A7236B5B, Traes_1DL_1AEFC9365, Traes_1DL_1B66F6277, Traes_1DL_1C2565F40, Traes_1DL_1E6C9F9A9, Traes_1DL_1F86095E6, Traes_1DL_1FAF687A7, Traes_1DL_215424CEC, Traes_1DL_263755449, Traes_1DL_264BBE263, Traes_1DL_27731000A, Traes_1DL_28B10263A, Traes_1DL_2913A4164, Traes_1DL_299743727, Traes_1DL_2997D073B, Traes_1DL_2A5192D17, Traes_1DL_2FFAC24CE, Traes_1DL_3157C8D7D, Traes_1DL_31CB2A0A7, Traes_1DL_326FB54EB, Traes_1DL_3286CFC63, Traes_1DL_34E5DC2B2,
Traes_1DL_374781CB9, Traes_1DL_37E02C89C, Traes_1DL_38415F71A, Traes_1DL_38B29E4C9, Traes_1DL_393D4454B, Traes_1DL_39B0D97A0, Traes_1DL_3A26D0B7A, Traes_1DL_3C9E2C9B6, Traes_1DL_3CE7F580A, Traes_1DL_3DC184911, Traes_1DL_3E2A39D8E, Traes_1DL_3F4A8E2D6, Traes_1DL_40260C2341, Traes_1DL_40B28C86B, Traes_1DL_42AF2107B, Traes_1DL_42DED5F78, Traes_1DL_42EB3C35E, Traes_1DL_440290AF1, Traes_1DL_443047168, Traes_1DL_447A9E446, Traes_1DL_44D05AABD, Traes_1DL_46117AF21, Traes_1DL_46428511F, Traes_1DL_46C25B511, Traes_1DL_4828E6737,
Traes_1DL_48F059BA31, Traes_1DL_4A7E40363, Traes_1DL_4A8AC2FEA, Traes_1DL_4A9307E37, Traes_1DL_4B004BCEA, Traes_1DL_4BE949DB7, Traes_1DL_4DD1C78CB, Traes_1DL_50C4F942D, Traes_1DL_513966E46, Traes_1DL_526DD4414, Traes_1DL_531B7FA16, Traes_1DL_5477DD000, Traes_1DL_562AB3E5D, Traes_1DL_56B4FAEE9, Traes_1DL_56E8B5A7C, Traes_1DL_57C4F92D8, Traes_1DL_581C5EBEA, Traes_1DL_5A31A68D3, Traes_1DL_5B33014E7, Traes_1DL_5B3CEB047, Traes_1DL_5CB0DA5DD, Traes_1DL_5CC3F516A, Traes_1DL_5E005A61A, Traes_1DL_5F2B1C36A, Traes_1DL_5F386480B,
Traes_1DL_5F7868CCC, Traes_1DL_607C1A6E6, Traes_1DL_60AD3A630, Traes_1DL_613E7376F, Traes_1DL_616F3595C, Traes_1DL_61A49A6AD, Traes_1DL_63D5C4C8E, Traes_1DL_65E1F2414, Traes_1DL_663A1E00A, Traes_1DL_66A493AA4, Traes_1DL_6774DC69B, Traes_1DL_68654992D, Traes_1DL_68CDC421E, Traes_1DL_690BC8EF6, Traes_1DL_692C9DA67, Traes_1DL_69D4A3E8B, Traes_1DL_6A8F0AD75, Traes_1DL_6AB1D5BA8, Traes_1DL_6B4DE42DA, Traes_1DL_6C9EF156D, Traes_1DL_6CAC578F9, Traes_1DL_6E0429BA9, Traes_1DL_6E0622455, Traes_1DL_700DBBC23, Traes_1DL_70CCAB0EF,
Traes_1DL_715725157, Traes_1DL_71EF4E68D, Traes_1DL_721AB0471, Traes_1DL_721AB04711, Traes_1DL_73AAC8631, Traes_1DL_73F26939A, Traes_1DL_73FD26D70, Traes_1DL_7657153A4, Traes_1DL_7868C5B58, Traes_1DL_797D879AB, Traes_1DL_79A9DE30C, Traes_1DL_7C23E321A, Traes_1DL_7CA429F54, Traes_1DL_7CB10B1F8, Traes_1DL_7CD81B7C1, Traes_1DL_7EC0CAEE5, Traes_1DL_7F180BC11, Traes_1DL_7F4438BF5, Traes_1DL_80CE119E0, Traes_1DL_8167D2940, Traes_1DL_81F0B978E, Traes_1DL_839557F8A, Traes_1DL_83EEAD619, Traes_1DL_849DCF7F1, Traes_1DL_86856070A,
Traes_1DL_8856396E1, Traes_1DL_8902C5092, Traes_1DL_8A3DD74A8, Traes_1DL_8B761D07B, Traes_1DL_8B9D93B6A, Traes_1DL_8C05F4AD1, Traes_1DL_8C08BB27F, Traes_1DL_8D037A653, Traes_1DL_8EFC66733, Traes_1DL_90164C244, Traes_1DL_907BC29D3, Traes_1DL_90D078159, Traes_1DL_927CB7773, Traes_1DL_947C421B3, Traes_1DL_96086C082, Traes_1DL_96D6306BA, Traes_1DL_97C3D29AF, Traes_1DL_9A9E4F3F6, Traes_1DL_9ABD02FF8, Traes_1DL_9C4D4A3F9, Traes_1DL_9EFF38760, Traes_1DL_9FE4D295D, Traes_1DL_A030A128E, Traes_1DL_A043D4B31, Traes_1DL_A0752CDD4,
Traes_1DL_A0EE6CD39, Traes_1DL_A17D0D20B, Traes_1DL_A1B33D26C, Traes_1DL_A20157EC5, Traes_1DL_A28B48707, Traes_1DL_A556D8590, Traes_1DL_A6B19B562, Traes_1DL_A7BB2E556, Traes_1DL_A98895092, Traes_1DL_A9A9665F9, Traes_1DL_ABB487786, Traes_1DL_ABB4877861, Traes_1DL_ABB4877862, Traes_1DL_ABB4877863, Traes_1DL_ADE1F854C, Traes_1DL_AF10DFC9A, Traes_1DL_AF1D10B40, Traes_1DL_AF382E25F, Traes_1DL_B046FCADC, Traes_1DL_B2358B810, Traes_1DL_B3EA71B00, Traes_1DL_B3EA71B001, Traes_1DL_B4805B7F7, Traes_1DL_B4E0DFCC9, Traes_1DL_B51EC7F07,
Traes_1DL_B58DD7FCC, Traes_1DL_B5AED6ABA, Traes_1DL_B70F2C775, Traes_1DL_B77A2876F, Traes_1DL_B8588CF81, Traes_1DL_B8A81334E, Traes_1DL_B8D81484D, Traes_1DL_B9B2D7F3C, Traes_1DL_BB7630B9E, Traes_1DL_BC29C5E28, Traes_1DL_BC29C5E281, Traes_1DL_BC5C99639, Traes_1DL_BD5E225AC, Traes_1DL_BD805AF0F, Traes_1DL_BF74C173E, Traes_1DL_BFC8EE998, Traes_1DL_C265CBB34, Traes_1DL_C30710FDD, Traes_1DL_C5B2202DE, Traes_1DL_C636C2777, Traes_1DL_C66FA913A, Traes_1DL_CA92B3FAD, Traes_1DL_CAE79B246, Traes_1DL_CBDA5AF2C, Traes_1DL_CBE42C089,
Traes_1DL_CD63A9CDD, Traes_1DL_CDEA09786, Traes_1DL_CFD627F06, Traes_1DL_D100CFC92, Traes_1DL_D1EC7DEA6, Traes_1DL_D25CDC57D, Traes_1DL_D3A67D587, Traes_1DL_D9AEE2EFC, Traes_1DL_D9BA83221, Traes_1DL_DA6D3179F, Traes_1DL_DB75BFD8A, Traes_1DL_DC83D6DDB, Traes_1DL_DC879CDBC, Traes_1DL_DD9CD1E09, Traes_1DL_DDCF517E1, Traes_1DL_DE82DB410, Traes_1DL_E0447D170, Traes_1DL_E15789EC8, Traes_1DL_E219BD119, Traes_1DL_E26B7E281, Traes_1DL_E278BF6A8, Traes_1DL_E2A2ED0EA, Traes_1DL_E2E9F90E4, Traes_1DL_E30609261, Traes_1DL_E325BE743,
Traes_1DL_E3A5B2257, Traes_1DL_E4C722A62, Traes_1DL_E566C3347, Traes_1DL_E61F08FB6, Traes_1DL_E678FC346, Traes_1DL_E67EE774A, Traes_1DL_E74A51BAE, Traes_1DL_E8A013599, Traes_1DL_E9432F054, Traes_1DL_EB8509EBC, Traes_1DL_ED7FDC748, Traes_1DL_EFDDF3BAA, Traes_1DL_F0104E45E, Traes_1DL_F0F3E1096, Traes_1DL_F1BBE7150, Traes_1DL_F271B8B02, Traes_1DL_F364D7342, Traes_1DL_F4493E98F, Traes_1DL_F4B23A668, Traes_1DL_F512ABAE3, Traes_1DL_F651DD820, Traes_1DL_F77022E34, Traes_1DL_F79BA1493, Traes_1DL_F7B852321, Traes_1DL_F81358B83,
Traes_1DL_F9E8D5568, Traes_1DL_FB2563CAC, Traes_1DL_FB3A0C605, Traes_1DL_FBCD8BCEC, Traes_1DL_FEF2F3830, Traes_1DL_FF4A6C312, Traes_1DL_FF8DD1A1A, Traes_1DS_0006822CC, Traes_1DS_0065FFFFF, Traes_1DS_01116EDC0, Traes_1DS_01DA0A78C, Traes_1DS_0356D3EA3, Traes_1DS_03FFE1C79, Traes_1DS_0435E9A1F, Traes_1DS_04B2A3FBB, Traes_1DS_04B787525, Traes_1DS_059B70BED, Traes_1DS_05BECEA65, Traes_1DS_05D731108, Traes_1DS_06B8348E0, Traes_1DS_07BC989F8, Traes_1DS_08CFF7DB4, Traes_1DS_09B970D02, Traes_1DS_0A4757864, Traes_1DS_0A5D16282,
Traes_1DS_0ECA2B5BC, Traes_1DS_112FD8244, Traes_1DS_1425BB5B2, Traes_1DS_1571BA3C8, Traes_1DS_18F13A3DD, Traes_1DS_18FA01D4E, Traes_1DS_191B8A0B8, Traes_1DS_1A1F33C70, Traes_1DS_1A28F75E1, Traes_1DS_1B53199CF, Traes_1DS_1BB34B77B, Traes_1DS_1BE7230F5, Traes_1DS_1D69583A1, Traes_1DS_1EA1BE87E, Traes_1DS_1ECB1B875, Traes_1DS_1F1776F17, Traes_1DS_205D3AC8B, Traes_1DS_20D6E2B0D, Traes_1DS_2462CF80F, Traes_1DS_248F1A4C2, Traes_1DS_2528CAD16, Traes_1DS_2536BE700, Traes_1DS_2637AA0D31, Traes_1DS_26F1546F6, Traes_1DS_275C61002,
Traes_1DS_2906100AA, Traes_1DS_2A6443F45, Traes_1DS_2A9C77EAF, Traes_1DS_2BB06F54C, Traes_1DS_2E1337F52, Traes_1DS_2E66D8723, Traes_1DS_3188904F5, Traes_1DS_3188904F51, Traes_1DS_31913486E, Traes_1DS_3214655B0, Traes_1DS_32958E4C2, Traes_1DS_34596D06E, Traes_1DS_34FFDFD66, Traes_1DS_35B7AED4C, Traes_1DS_365934D34, Traes_1DS_366988061, Traes_1DS_36D3EE932, Traes_1DS_37B2DE731, Traes_1DS_383BB6F7A, Traes_1DS_39BC6206A, Traes_1DS_3B447784C, Traes_1DS_406A54E1C, Traes_1DS_4390275D4, Traes_1DS_4390275D41, Traes_1DS_463CB0B78,
Traes_1DS_47E2D90AC, Traes_1DS_47E2D90AC1, Traes_1DS_483EB42DE, Traes_1DS_497F94DE1, Traes_1DS_4A07D6090, Traes_1DS_4CB519FCF, Traes_1DS_4CD3B8153, Traes_1DS_4E346A450, Traes_1DS_4EB51CCAF, Traes_1DS_504C1CBAA, Traes_1DS_5373F0292, Traes_1DS_543CC7DC9, Traes_1DS_549FC6E56, Traes_1DS_54AAC5DC3, Traes_1DS_55DABFFD1, Traes_1DS_565BF8DDA, Traes_1DS_59C948E14, Traes_1DS_5B1594E4C, Traes_1DS_5B35A693E, Traes_1DS_5BAD8947E, Traes_1DS_5C2793C92, Traes_1DS_5CB828A48, Traes_1DS_5D3ACE9A3, Traes_1DS_5E586FD73, Traes_1DS_62AB19A32
